Tyrosine, Tryptophan, and Phenylalanine Metabolism in Thermodesulfobacterium hveragerdense DSM 12571
Subsystem of EMBL GEMs Thermodesulfobacterium hveragerdense DSM 12571, a genome-scale metabolic model of Thermodesulfobacterium hveragerdense DSM 12571. It holds 23 reactions and 24 genes.
The model file names no subsystems; reactions are grouped by the subsystem or pathway that their identifiers have in BiGG, VMH, KEGG or MetaCyc, so a group may be only a fragment of its pathway.

- D-Erythrose 4-phosphate + H2O + Phosphoenolpyruvate -> 2-Dehydro-3-deoxy-D-arabino-heptonate 7-phosphate + Phosphate in the cytosol. 3-deoxy-D-arabino-heptulosonate 7-phosphate synthetase (EC 2.5.1.54), encoded by WP_028841479.1.
- 2-Dehydro-3-deoxy-D-arabino-heptonate 7-phosphate -> 3-Dehydroquinate + Phosphate in the cytosol. 3-dehydroquinate synthase (EC 4.2.3.4), encoded by WP_028841719.1.
- 3-Dehydroquinate -> 3-Dehydroshikimate + H2O in the cytosol. 3-dehydroquinate dehydratase, irreversible (EC 4.2.1.10), no gene assigned.
- 3-Dehydroshikimate + H+ + NADPH <-> NADP+ + Shikimate in the cytosol. Shikimate dehydrogenase (EC 1.1.1.282), encoded by WP_051173325.1.
- ATP + Shikimate -> ADP + H+ + Shikimate 5-phosphate in the cytosol. Shikimate kinase (EC 2.7.1.71), encoded by WP_028841814.1.
- Phosphoenolpyruvate + Shikimate 5-phosphate <-> 5-O-(1-Carboxyvinyl)-3-phosphoshikimate + Phosphate in the cytosol. 3-phosphoshikimate 1-carboxyvinyltransferase (EC 2.5.1.19), encoded by WP_038042006.1.
- 5-O-(1-Carboxyvinyl)-3-phosphoshikimate -> Chorismate + Phosphate in the cytosol. Chorismate synthase (EC 4.2.3.5), encoded by WP_028840955.1.
- Chorismate + L-Glutamine -> Anthranilate + L-Glutamate + H+ + Pyruvate in the cytosol. Anthranilate synthase (EC 4.1.3.27), encoded by WP_028841884.1 or (WP_028841884.1 and WP_028841885.1).
- Anthranilate + 5-Phospho-alpha-D-ribose 1-diphosphate -> Diphosphate + N-(5-Phospho-D-ribosyl)anthranilate in the cytosol. Anthranilate phosphoribosyltransferase (EC 2.4.2.18), encoded by WP_028841703.1 or WP_028841884.1.
- N-(5-Phospho-D-ribosyl)anthranilate -> 1-(2-Carboxyphenylamino)-1-deoxy-D-ribulose 5-phosphate in the cytosol. Phosphoribosylanthranilate isomerase (irreversible) (EC 5.3.1.24), encoded by WP_028840880.1.
- 1-(2-Carboxyphenylamino)-1-deoxy-D-ribulose 5-phosphate + H+ -> C'-(3-Indolyl)-glycerol 3-phosphate + CO2 + H2O in the cytosol. Indole-3-glycerol-phosphate synthase (EC 4.1.1.48), encoded by WP_028841017.1.
- C'-(3-Indolyl)-glycerol 3-phosphate + L-Serine -> Glyceraldehyde 3-phosphate + H2O + L-Tryptophan in the cytosol. Tryptophan synthase (indoleglycerol phosphate) (EC 4.2.1.20), encoded by WP_028841717.1 and WP_028841718.1.
- C'-(3-Indolyl)-glycerol 3-phosphate -> Glyceraldehyde 3-phosphate + Indole in the cytosol. Tryptophan synthase (indoleglycerol phosphate) (EC 4.2.1.20), encoded by WP_028841718.1.
- Indole + L-Serine -> H2O + L-Tryptophan in the cytosol. Tryptophan synthase (indole) (EC 4.2.1.20), encoded by WP_028841717.1.
- 2-Oxoglutarate + L-Phenylalanine <-> L-Glutamate + Phenylpyruvate in the cytosol. Phenylalanine transaminase (EC 2.6.1.9), encoded by WP_028840531.1 or WP_028840797.1 or WP_028841060.1 or WP_028841846.1 or WP_028841881.1.
- 2-Oxoglutarate + L-Tyrosine <-> 3-(4-Hydroxyphenyl)pyruvate + L-Glutamate in the cytosol. Tyrosine transaminase (EC 2.6.1.1, 2.6.1.5, 2.6.1.57), encoded by WP_028840531.1 or WP_028840797.1 or WP_028841060.1 or WP_028841846.1 or WP_028841881.1.
- 3-(4-Hydroxyphenyl)pyruvate + CoA + Ferredoxin (oxidized form 4:2) <-> CO2 + H+ + 4 Hydroxyphenylacetyl CoA C29H42N7O18P3S + Ferredoxin (reduced form 4:2) in the cytosol. Indolepyruvate ferredoxin oxidoreductase (hydroxyphenylpyvurate), encoded by WP_028841068.1 and WP_028841069.1 and WP_028841070.1 and WP_028841071.1.
- CoA + Phenylpyruvate + Ferredoxin (oxidized form 4:2) <-> CO2 + H+ + Phenylacetyl-CoA + Ferredoxin (reduced form 4:2) in the cytosol. Indolepyruvate ferredoxin oxidoreductase (phenylpyvurate), encoded by WP_028841068.1 and WP_028841069.1 and WP_028841070.1 and WP_028841071.1.
- CoA + Indolepyruvate + Ferredoxin (oxidized form 4:2) <-> CO2 + H+ + Ferredoxin (reduced form 4:2) + S-2-(indol-3-yl)acetyl-CoA in the cytosol. Indolepyruvate ferredoxin oxidoreductase, encoded by WP_028841068.1 and WP_028841069.1 and WP_028841070.1 and WP_028841071.1.
- Chorismate -> Prephenate in the cytosol. Chorismate mutase (EC 5.4.99.5), encoded by WP_028841668.1.
- NAD+ + Prephenate -> 3-(4-Hydroxyphenyl)pyruvate + CO2 + NADH in the cytosol. Prephenate dehydrogenase (EC 1.3.1.12), encoded by WP_028840889.1.
- H+ + Prephenate -> CO2 + H2O + Phenylpyruvate in the cytosol. Prephenate dehydratase (EC 4.2.1.91), encoded by WP_028841668.1.
- NAD+ + Quinate <-> 3-Dehydroquinate + 2 H+ + NADH in the cytosol. Quinate dehydrogenase (EC 1.1.1.282), encoded by WP_051173325.1.

Genes: WP_028841703.1, WP_028841884.1, WP_028841885.1, WP_028841668.1, WP_028840955.1, WP_028841479.1, WP_028841719.1, WP_028841017.1, WP_028841068.1, WP_028841069.1, WP_028841070.1, WP_028841071.1, WP_028840531.1, WP_028840797.1, WP_028841060.1, WP_028841846.1, WP_028841881.1, WP_028840889.1, WP_028840880.1, WP_038042006.1, WP_051173325.1, WP_028841814.1, WP_028841717.1, WP_028841718.1